Cyanoamino acid metabolism - Lutimonas zeaxanthinifaciens
KEGG pathway luy00460
Organism: Lutimonas zeaxanthinifaciens (Prokaryotes > Bacteria > Bacteroidota > Lutimonas)
Genes are placed on KEGG's reference pathway by orthology. The organism may not use every step.
Class: Metabolism > Metabolism of other amino acids

## Reactions
- alpha-Aminopropiononitrile => Alanine. alpha-Aminopropiononitrile + 2 H2O <=> Alanine + Ammonia (R03542, EC 3.5.5.1). Catalysed by nitrilase: QZH61_05920.
- gamma-Amino-gamma-cyanobutanoate => Glutamate. gamma-Amino-gamma-cyanobutanoate + 2 H2O <=> Glutamate + Ammonia (R01887, EC 3.5.5.1). Catalysed by nitrilase: QZH61_05920.
- L-Asparagine => L-Aspartate. L-Asparagine + H2O <=> L-Aspartate + Ammonia (R00485, EC 3.5.1.1). Catalysed by L-asparaginase: QZH61_08600, QZH61_14450.
- 3-Cyano-L-alanine => gamma-Glutamyl-beta-cyanoalanine. 3-Cyano-L-alanine + L-Glutamate <=> gamma-Glutamyl-beta-cyanoalanine + H2O (R03970, EC 2.3.2.2). Catalysed by gamma-glutamyltranspeptidase / glutathione hydrolase: ggt (QZH61_09240).
- 3-Aminopropiononitrile => gamma-Glutamyl-beta-aminopropiononitrile. 3-Aminopropiononitrile + L-Glutamate <=> gamma-Glutamyl-beta-aminopropiononitrile + H2O (R03971, EC 2.3.2.2). Catalysed by gamma-glutamyltranspeptidase / glutathione hydrolase: ggt.
- Dhurrin => (S)-4-Hydroxymandelonitrile. Dhurrin + H2O <=> (S)-4-Hydroxymandelonitrile + beta-D-Glucose (R10035, EC 3.2.1.21). Catalysed by beta-glucosidase: QZH61_05345, QZH61_12100, QZH61_12250.
- Glycine <=> L-Serine. 5,10-Methylenetetrahydrofolate + Glycine + H2O <=> Tetrahydrofolate + L-Serine (R00945, EC 2.1.2.1). Catalysed by glycine hydroxymethyltransferase: glyA (QZH61_09035).
- Prunasin => Mandelonitrile. Prunasin + H2O <=> Mandelonitrile + D-Glucose (R02558, EC 3.2.1.21). Catalysed by beta-glucosidase: QZH61_05345, QZH61_12100, QZH61_12250.
- Amygdalin => Prunasin. Prunasin + D-Glucose <=> Amygdalin + H2O (R02985, EC 3.2.1.21). Catalysed by beta-glucosidase: QZH61_05345, QZH61_12100, QZH61_12250.
- Lotaustralin => (2R)-2-Hydroxy-2-methylbutanenitrile. Lotaustralin + H2O <=> (2R)-2-Hydroxy-2-methylbutanenitrile + beta-D-Glucose (R10039, EC 3.2.1.21). Catalysed by beta-glucosidase: QZH61_05345, QZH61_12100, QZH61_12250.
- Linamarin => Acetone cyanohydrin. Linamarin + H2O <=> Acetone cyanohydrin + beta-D-Glucose (R10040, EC 3.2.1.21). Catalysed by beta-glucosidase: QZH61_05345, QZH61_12100, QZH61_12250.
